One subsystem of AGORA2 Anaerosporobacter mobilis DSM 15930, a genome-scale metabolic model of Anaerosporobacter mobilis DSM 15930, version 2.01: 133 reactions and 141 genes.

1. Acetaldehyde Reversible Transport
   Acetaldehyde [extracellular space] <-> Acetaldehyde [cytosol]

2. N-Acetyl-D-glucosamine transport via PEP:Pyr PTS, EC 2.7.1.69
   N-acetyl-D-glucosamine [extracellular space] + Phosphoenolpyruvate [cytosol] -> N-acetyl-D-glucosamine 6-phosphate(2-) [cytosol] + Pyruvate [cytosol]
   Genes: unknown gene and (BUB90_RS11730 or BUB90_RS19125) and unknown genes

3. acetate transporter
   Acetate [extracellular space] <-> Acetate [cytosol]

4. Adenosylcobalamin transport via ABC system
   Adenosylcobalamin [extracellular space] + ATP [cytosol] + H2O [cytosol] -> Adenosylcobalamin [cytosol] + ADP [cytosol] + H+ [cytosol] + phosphate [cytosol]
   Genes: BUB90_RS20915 and (BUB90_RS20905 or BUB90_RS08870) and (BUB90_RS08865 or BUB90_RS20910)

5. L-alanyl-L-aspartate transport via ABC system
   L-alanyl-L-aspartate [extracellular space] + ATP [cytosol] + H2O [cytosol] -> ADP [cytosol] + L-alanyl-L-aspartate [cytosol] + H+ [cytosol] + phosphate [cytosol]
   Genes: (BUB90_RS22880 or BUB90_RS13820 or BUB90_RS06680 or BUB90_RS13160 or BUB90_RS12350) or (BUB90_RS13810 or BUB90_RS12340 or BUB90_RS13150) or (BUB90_RS12345 or BUB90_RS13815 or BUB90_RS13165) or (BUB90_RS09000 or BUB90_RS06695) or (BUB90_RS12330 or BUB90_RS22885 or BUB90_RS13170 or BUB90_RS13800)

6. L-alanyl-L-glutamine transport via ABC system
   L-alanyl-L-glutamine [extracellular space] + ATP [cytosol] + H2O [cytosol] -> ADP [cytosol] + L-alanyl-L-glutamine [cytosol] + H+ [cytosol] + phosphate [cytosol]
   Genes: (BUB90_RS12350 or BUB90_RS13160 or BUB90_RS06680 or BUB90_RS13820 or BUB90_RS22880) or (BUB90_RS13150 or BUB90_RS13810 or BUB90_RS12340) or (BUB90_RS13815 or BUB90_RS12345 or BUB90_RS13165) or (BUB90_RS06695 or BUB90_RS09000) or (BUB90_RS13800 or BUB90_RS13170 or BUB90_RS22885 or BUB90_RS12330)

7. L-alanyl-L-glutamate transport via ABC system
   L-alanyl-L-glutamate [extracellular space] + ATP [cytosol] + H2O [cytosol] -> ADP [cytosol] + L-alanyl-L-glutamate [cytosol] + H+ [cytosol] + phosphate [cytosol]
   Genes: (BUB90_RS06680 or BUB90_RS13160 or BUB90_RS12350 or BUB90_RS22880 or BUB90_RS13820) or (BUB90_RS13810 or BUB90_RS12340 or BUB90_RS13150) or (BUB90_RS13165 or BUB90_RS12345 or BUB90_RS13815) or (BUB90_RS06695 or BUB90_RS09000) or (BUB90_RS13800 or BUB90_RS13170 or BUB90_RS22885 or BUB90_RS12330)

8. L-alanylglycine transport via ABC system
   L-alanylglycine [extracellular space] + ATP [cytosol] + H2O [cytosol] -> ADP [cytosol] + L-alanylglycine [cytosol] + H+ [cytosol] + phosphate [cytosol]
   Genes: (BUB90_RS06680 or BUB90_RS13160 or BUB90_RS12350 or BUB90_RS22880 or BUB90_RS13820) or (BUB90_RS13150 or BUB90_RS13810 or BUB90_RS12340) or (BUB90_RS13165 or BUB90_RS13815 or BUB90_RS12345) or (BUB90_RS06695 or BUB90_RS09000) or (BUB90_RS22885 or BUB90_RS12330 or BUB90_RS13170 or BUB90_RS13800)

9. L-alanyl-L-histidine transport via ABC system
   L-alanyl-L-histidine [extracellular space] + ATP [cytosol] + H2O [cytosol] -> ADP [cytosol] + L-alanyl-L-histidine [cytosol] + H+ [cytosol] + phosphate [cytosol]
   Genes: (BUB90_RS12350 or BUB90_RS13160 or BUB90_RS06680 or BUB90_RS13820 or BUB90_RS22880) or (BUB90_RS12340 or BUB90_RS13810 or BUB90_RS13150) or (BUB90_RS13165 or BUB90_RS12345 or BUB90_RS13815) or (BUB90_RS09000 or BUB90_RS06695) or (BUB90_RS13800 or BUB90_RS13170 or BUB90_RS22885 or BUB90_RS12330)

10. L-alanyl-L-leucine transport via ABC system
   L-alanyl-L-leucine [extracellular space] + ATP [cytosol] + H2O [cytosol] -> ADP [cytosol] + L-alanyl-L-leucine [cytosol] + H+ [cytosol] + phosphate [cytosol]
   Genes: (BUB90_RS13820 or BUB90_RS22880 or BUB90_RS13160 or BUB90_RS12350 or BUB90_RS06680) or (BUB90_RS13150 or BUB90_RS12340 or BUB90_RS13810) or (BUB90_RS12345 or BUB90_RS13815 or BUB90_RS13165) or (BUB90_RS06695 or BUB90_RS09000) or (BUB90_RS13800 or BUB90_RS13170 or BUB90_RS12330 or BUB90_RS22885)

11. L-alanyl-L-threonine transport via ABC system
   L-alanyl-L-threonine [extracellular space] + ATP [cytosol] + H2O [cytosol] -> ADP [cytosol] + L-alanyl-L-threonine [cytosol] + H+ [cytosol] + phosphate [cytosol]
   Genes: (BUB90_RS06680 or BUB90_RS12350 or BUB90_RS13160 or BUB90_RS22880 or BUB90_RS13820) or (BUB90_RS13810 or BUB90_RS12340 or BUB90_RS13150) or (BUB90_RS12345 or BUB90_RS13815 or BUB90_RS13165) or (BUB90_RS06695 or BUB90_RS09000) or (BUB90_RS13170 or BUB90_RS13800 or BUB90_RS22885 or BUB90_RS12330)

12. Alanine-Sodium symporter
   L-alanine [extracellular space] + Sodium [extracellular space] <-> L-alanine [cytosol] + Sodium [cytosol]
   Genes: BUB90_RS19900

13. arbutin transport via PEP:Pyr PTS
   Arbutin [extracellular space] + Phosphoenolpyruvate [cytosol] -> Arbutin 6-phosphate [cytosol] + Pyruvate [cytosol]
   Genes: unknown gene and (BUB90_RS19150 or BUB90_RS12220 or BUB90_RS02495) and (BUB90_RS19125 or BUB90_RS11730) and (BUB90_RS19150 or BUB90_RS12220 or BUB90_RS02495) and (BUB90_RS02495 or BUB90_RS19150 or BUB90_RS12220)

14. L-arabinose transport via ABC system, EC 3.6.3.17
   L-arabinose [extracellular space] + ATP [cytosol] + H2O [cytosol] -> ADP [cytosol] + L-arabinose [cytosol] + H+ [cytosol] + phosphate [cytosol]
   Genes: ((BUB90_RS21945 or BUB90_RS13005 or BUB90_RS12900 or BUB90_RS04525) and (BUB90_RS04520 or BUB90_RS22655 or BUB90_RS21940) and (BUB90_RS04515 or BUB90_RS22660 or BUB90_RS21935)) or BUB90_RS07655 or BUB90_RS09520 or BUB90_RS09525 or BUB90_RS09530

15. Biotin transport via ABC system
   ATP [cytosol] + Biotin [extracellular space] + H2O [cytosol] -> ADP [cytosol] + Biotin [cytosol] + H+ [cytosol] + phosphate [cytosol]
   Genes: BUB90_RS05440

16. butanesulfonate transport via ABC system
   ATP [cytosol] + butanesulfonate [extracellular space] + H2O [cytosol] -> ADP [cytosol] + butanesulfonate [cytosol] + H+ [cytosol] + phosphate [cytosol]
   Genes: BUB90_RS04265 and BUB90_RS04260 and (BUB90_RS04220 or BUB90_RS04210)

17. Lysine/Cadaverine antiporter
   1,5-Diaminopentane [cytosol] + H+ [extracellular space] + L-lysine [extracellular space] <-> 1,5-Diaminopentane [extracellular space] + H+ [cytosol] + L-lysine [cytosol]
   Genes: BUB90_RS20980

18. Calcium transport via proton antiport, irreversible
   calcium(2+) [extracellular space] + H+ [cytosol] -> calcium(2+) [cytosol] + H+ [extracellular space]

19. Cob(1)alamin transport via ABC system, EC 3.6.3.33
   ATP [cytosol] + Cob(I)alamin [extracellular space] + H2O [cytosol] -> ADP [cytosol] + Cob(I)alamin [cytosol] + H+ [cytosol] + phosphate [cytosol]
   Genes: unknown gene and (BUB90_RS08870 or BUB90_RS20905) and BUB90_RS20915 and (BUB90_RS08865 or BUB90_RS20910)

20. Cob(II)alamin transport via ABC system
   ATP [cytosol] + Cob(II)alamin [extracellular space] + H2O [cytosol] -> ADP [cytosol] + Cob(II)alamin [cytosol] + H+ [cytosol] + phosphate [cytosol]
   Genes: (BUB90_RS20910 or BUB90_RS08865) and BUB90_RS20915 and (BUB90_RS20905 or BUB90_RS08870)

21. cadmium transport out via ABC system, EC 3.6.3.3, 3.6.3.46
   ATP [cytosol] + Cadmium [cytosol] + H2O [cytosol] -> ADP [cytosol] + Cadmium [extracellular space] + H+ [cytosol] + phosphate [cytosol]
   Genes: BUB90_RS14260 or BUB90_RS18495 or BUB90_RS03710

22. Cellobiose transport via ATP transporter
   ATP [cytosol] + cellobiose [extracellular space] + H2O [cytosol] -> ADP [cytosol] + cellobiose [cytosol] + H+ [cytosol] + phosphate [cytosol]

23. L-cysteinylglycine transport via ABC system
   ATP [cytosol] + L-cysteinylglycine [extracellular space] + H2O [cytosol] -> ADP [cytosol] + L-cysteinylglycine [cytosol] + H+ [cytosol] + phosphate [cytosol]
   Genes: (BUB90_RS06680 or BUB90_RS13160 or BUB90_RS12350 or BUB90_RS22880 or BUB90_RS13820) or (BUB90_RS13150 or BUB90_RS13810 or BUB90_RS12340) or (BUB90_RS13815 or BUB90_RS12345 or BUB90_RS13165) or (BUB90_RS06695 or BUB90_RS09000) or (BUB90_RS13800 or BUB90_RS13170 or BUB90_RS12330 or BUB90_RS22885)

24. CO2 Transporter via Diffusion
   CO2 [extracellular space] <-> CO2 [cytosol]

25. cobalt transport in/out via permease (no H+)
   Co2+ [cytosol] <-> Co2+ [extracellular space]
   Genes: BUB90_RS06415 or BUB90_RS01735

26. chromate transport out via proton antiport
   chromate [cytosol] + H+ [extracellular space] <-> chromate [extracellular space] + H+ [cytosol]
   Genes: BUB90_RS14885 or BUB90_RS02220 or BUB90_RS02225

27. M-diaminopimelic acid ABC transport
   meso-2,6-Diaminoheptanedioate [extracellular space] + ATP [cytosol] + H2O [cytosol] -> meso-2,6-Diaminoheptanedioate [cytosol] + ADP [cytosol] + H+ [cytosol] + phosphate [cytosol]

28. Dextrin uptake via ABC transporter
   ATP [cytosol] + Dextrin [extracellular space] + H2O [cytosol] -> ADP [cytosol] + Dextrin [cytosol] + H+ [cytosol] + phosphate [cytosol]

29. Deoxyribose transport via ABC system
   ATP [cytosol] + 2-deoxy-D-ribose [extracellular space] + H2O [cytosol] -> ADP [cytosol] + 2-deoxy-D-ribose [cytosol] + H+ [cytosol] + phosphate [cytosol]
   Genes: (BUB90_RS18410 or BUB90_RS04560 or BUB90_RS18405) and unknown genes and (BUB90_RS09270 or BUB90_RS18400)

30. D-Lactate Transport via Proton Symport
   H+ [extracellular space] + D-lactate [extracellular space] <-> H+ [cytosol] + D-lactate [cytosol]

31. Ethanolamine transport in via proton symport
   Ethanolamine [extracellular space] + H+ [extracellular space] -> Ethanolamine [cytosol] + H+ [cytosol]
   Genes: BUB90_RS14805

32. ethanesulfonate transport via ABC system
   ATP [cytosol] + ethanesulfonate [extracellular space] + H2O [cytosol] -> ADP [cytosol] + ethanesulfonate [cytosol] + H+ [cytosol] + phosphate [cytosol]
   Genes: (BUB90_RS04210 or BUB90_RS04220) and BUB90_RS04265 and BUB90_RS04260

33. ethanol reversible transport via proton symport
   Ethanol [extracellular space] + H+ [extracellular space] <-> Ethanol [cytosol] + H+ [cytosol]

34. iron (II) transport via ABC system
   ATP [cytosol] + Fe2+ [extracellular space] + H2O [cytosol] -> ADP [cytosol] + Fe2+ [cytosol] + H+ [cytosol] + phosphate [cytosol]
   Genes: BUB90_RS02305 or BUB90_RS12400

35. iron (III) transport via ABC system, EC 3.6.3.30
   ATP [cytosol] + Fe3+ [extracellular space] + H2O [cytosol] -> ADP [cytosol] + Fe3+ [cytosol] + H+ [cytosol] + phosphate [cytosol]

36. Ferrichrome transport via ABC module
   ATP [cytosol] + Ferrichrome [extracellular space] + H2O [cytosol] -> ADP [cytosol] + Ferrichrome [cytosol] + H+ [cytosol] + phosphate [cytosol]
   Genes: BUB90_RS14240 and unknown gene and BUB90_RS14245

37. Folate Transport via Proton Symport
   Folate [extracellular space] + H+ [extracellular space] <-> Folate [cytosol] + H+ [cytosol]

38. formate transport in via proton symport
   Formate [extracellular space] + H+ [extracellular space] <-> Formate [cytosol] + H+ [cytosol]
   Genes: BUB90_RS18840 or BUB90_RS08845

39. D-fructose transport via PEP:Pyr PTS
   D-Fructose [extracellular space] + Phosphoenolpyruvate [cytosol] -> D-Fructose 1-phosphate [cytosol] + Pyruvate [cytosol]
   Genes: BUB90_RS11720 and (BUB90_RS19125 or BUB90_RS11730) and unknown gene and BUB90_RS11720 and BUB90_RS11720

40. Galactitol transport via PEP:Pyr PTS
   galactitol [extracellular space] + Phosphoenolpyruvate [cytosol] -> Galactitol 1-phosphate [cytosol] + Pyruvate [cytosol]
   Genes: unknown gene and (BUB90_RS11730 or BUB90_RS19125) and unknown genes

41. D-galactose transport via ABC system, EC 3.6.3.17
   ATP [cytosol] + D-Galactose [extracellular space] + H2O [cytosol] -> ADP [cytosol] + D-Galactose [cytosol] + H+ [cytosol] + phosphate [cytosol]
   Genes: BUB90_RS02390 and BUB90_RS02385 and BUB90_RS02395

42. D-glucosamine transport via PEP:Pyr PTS
   D-Glucosamine [extracellular space] + Phosphoenolpyruvate [cytosol] -> D-Glucosamine 6-phosphate [cytosol] + Pyruvate [cytosol]
   Genes: unknown gene and (BUB90_RS19125 or BUB90_RS11730)

43. D-glucose transport via ABC system, EC 3.6.3.17
   ATP [cytosol] + D-glucose [extracellular space] + H2O [cytosol] -> ADP [cytosol] + D-glucose [cytosol] + H+ [cytosol] + phosphate [cytosol]
   Genes: ((BUB90_RS04520 or BUB90_RS21940 or BUB90_RS22655) and (BUB90_RS22660 or BUB90_RS04515 or BUB90_RS21935) and (BUB90_RS13005 or BUB90_RS21945 or BUB90_RS12900 or BUB90_RS04525)) or BUB90_RS07655

44. D-glucose transport via PEP:Pyr PTS
   D-glucose [extracellular space] + Phosphoenolpyruvate [cytosol] -> D-Glucose 6-phosphate [cytosol] + Pyruvate [cytosol]
   Genes: (BUB90_RS19115 and BUB90_RS19115 and BUB90_RS19115) or (unknown gene and BUB90_RS19115 and (BUB90_RS11730 or BUB90_RS19125) and BUB90_RS19115 and BUB90_RS19115)

45. Glycyl-L-asparagine transport via ABC system
   ATP [cytosol] + Glycyl-L-asparagine [extracellular space] + H2O [cytosol] -> ADP [cytosol] + Glycyl-L-asparagine [cytosol] + H+ [cytosol] + phosphate [cytosol]
   Genes: (BUB90_RS22880 or BUB90_RS13820 or BUB90_RS06680 or BUB90_RS12350 or BUB90_RS13160) or (BUB90_RS12340 or BUB90_RS13810 or BUB90_RS13150) or (BUB90_RS12345 or BUB90_RS13815 or BUB90_RS13165) or (BUB90_RS09000 or BUB90_RS06695) or (BUB90_RS13170 or BUB90_RS13800 or BUB90_RS22885 or BUB90_RS12330)

46. Glycyl-L-aspartate transport via ABC system
   ATP [cytosol] + Glycyl-L-aspartate [extracellular space] + H2O [cytosol] -> ADP [cytosol] + Glycyl-L-aspartate [cytosol] + H+ [cytosol] + phosphate [cytosol]
   Genes: (BUB90_RS12350 or BUB90_RS13160 or BUB90_RS06680 or BUB90_RS13820 or BUB90_RS22880) or (BUB90_RS12340 or BUB90_RS13810 or BUB90_RS13150) or (BUB90_RS13165 or BUB90_RS13815 or BUB90_RS12345) or (BUB90_RS06695 or BUB90_RS09000) or (BUB90_RS13170 or BUB90_RS13800 or BUB90_RS12330 or BUB90_RS22885)

47. Glycine betaine transport via ABC system
   ATP [cytosol] + glycine betaine [extracellular space] + H2O [cytosol] -> ADP [cytosol] + glycine betaine [cytosol] + H+ [cytosol] + phosphate [cytosol]
   Genes: BUB90_RS08795 or BUB90_RS08800

48. sn-Glycerol 3-phosphate transport via ABC system, EC 3.6.3.20
   ATP [cytosol] + Glycerol 3-phosphate [extracellular space] + H2O [cytosol] -> ADP [cytosol] + Glycerol 3-phosphate [cytosol] + H+ [cytosol] + phosphate [cytosol]
   Genes: BUB90_RS12140

49. Gly-Cys ABC transporter
   ATP [cytosol] + Gly-Cys [extracellular space] + H2O [cytosol] -> ADP [cytosol] + Gly-Cys [cytosol] + H+ [cytosol] + phosphate [cytosol]
   Genes: (BUB90_RS13820 or BUB90_RS22880 or BUB90_RS13160 or BUB90_RS12350 or BUB90_RS06680) or (BUB90_RS13150 or BUB90_RS12340 or BUB90_RS13810) or (BUB90_RS13165 or BUB90_RS12345 or BUB90_RS13815) or (BUB90_RS06695 or BUB90_RS09000) or (BUB90_RS13170 or BUB90_RS13800 or BUB90_RS12330 or BUB90_RS22885)

50. Glycyl-L-glutamine transport via ABC system
   ATP [cytosol] + Glycyl-L-glutamine [extracellular space] + H2O [cytosol] -> ADP [cytosol] + Glycyl-L-glutamine [cytosol] + H+ [cytosol] + phosphate [cytosol]
   Genes: (BUB90_RS13820 or BUB90_RS22880 or BUB90_RS12350 or BUB90_RS13160 or BUB90_RS06680) or (BUB90_RS13810 or BUB90_RS12340 or BUB90_RS13150) or (BUB90_RS13165 or BUB90_RS13815 or BUB90_RS12345) or (BUB90_RS06695 or BUB90_RS09000) or (BUB90_RS13170 or BUB90_RS13800 or BUB90_RS22885 or BUB90_RS12330)

51. Glycyl-L-glutamate transport via ABC system
   ATP [cytosol] + Glycyl-L-glutamate [extracellular space] + H2O [cytosol] -> ADP [cytosol] + Glycyl-L-glutamate [cytosol] + H+ [cytosol] + phosphate [cytosol]
   Genes: (BUB90_RS22880 or BUB90_RS13820 or BUB90_RS06680 or BUB90_RS13160 or BUB90_RS12350) or (BUB90_RS13150 or BUB90_RS13810 or BUB90_RS12340) or (BUB90_RS13165 or BUB90_RS12345 or BUB90_RS13815) or (BUB90_RS09000 or BUB90_RS06695) or (BUB90_RS12330 or BUB90_RS22885 or BUB90_RS13800 or BUB90_RS13170)

52. Transport of Glycylleucine by the Apical Pept1 Amino Acid Transporters
   Glycylleucine [extracellular space] + H+ [extracellular space] -> Glycylleucine [cytosol] + H+ [cytosol]
   Genes: (BUB90_RS06680 or BUB90_RS12350 or BUB90_RS13160 or BUB90_RS22880 or BUB90_RS13820) or (BUB90_RS13810 or BUB90_RS12340 or BUB90_RS13150) or (BUB90_RS13165 or BUB90_RS12345 or BUB90_RS13815) or (BUB90_RS09000 or BUB90_RS06695) or (BUB90_RS13170 or BUB90_RS13800 or BUB90_RS22885 or BUB90_RS12330)

53. Glycyl-L-methionine transport via ABC system
   ATP [cytosol] + Glycyl-L-methionine [extracellular space] + H2O [cytosol] -> ADP [cytosol] + Glycyl-L-methionine [cytosol] + H+ [cytosol] + phosphate [cytosol]
   Genes: (BUB90_RS22880 or BUB90_RS13820 or BUB90_RS06680 or BUB90_RS12350 or BUB90_RS13160) or (BUB90_RS13150 or BUB90_RS12340 or BUB90_RS13810) or (BUB90_RS13815 or BUB90_RS12345 or BUB90_RS13165) or (BUB90_RS06695 or BUB90_RS09000) or (BUB90_RS13800 or BUB90_RS13170 or BUB90_RS22885 or BUB90_RS12330)

54. Glycyl-L-phenylalanine transport via ABC system
   ATP [cytosol] + Glycylphenylalanine [extracellular space] + H2O [cytosol] -> ADP [cytosol] + Glycylphenylalanine [cytosol] + H+ [cytosol] + phosphate [cytosol]
   Genes: (BUB90_RS22880 or BUB90_RS13820 or BUB90_RS06680 or BUB90_RS12350 or BUB90_RS13160) or (BUB90_RS13810 or BUB90_RS12340 or BUB90_RS13150) or (BUB90_RS13165 or BUB90_RS13815 or BUB90_RS12345) or (BUB90_RS09000 or BUB90_RS06695) or (BUB90_RS13170 or BUB90_RS13800 or BUB90_RS12330 or BUB90_RS22885)

55. Glycyl-L-proline transport via ABC system
   ATP [cytosol] + Glycylproline [extracellular space] + H2O [cytosol] -> ADP [cytosol] + Glycylproline [cytosol] + H+ [cytosol] + phosphate [cytosol]
   Genes: (BUB90_RS13820 or BUB90_RS22880 or BUB90_RS13160 or BUB90_RS12350 or BUB90_RS06680) or (BUB90_RS13150 or BUB90_RS12340 or BUB90_RS13810) or (BUB90_RS13165 or BUB90_RS13815 or BUB90_RS12345) or (BUB90_RS06695 or BUB90_RS09000) or (BUB90_RS12330 or BUB90_RS22885 or BUB90_RS13800 or BUB90_RS13170)

56. Glycyl-L-tyrosine transport via ABC system
   ATP [cytosol] + Glycyl-L-tyrosine [extracellular space] + H2O [cytosol] -> ADP [cytosol] + Glycyl-L-tyrosine [cytosol] + H+ [cytosol] + phosphate [cytosol]
   Genes: (BUB90_RS12350 or BUB90_RS13160 or BUB90_RS06680 or BUB90_RS13820 or BUB90_RS22880) or (BUB90_RS13150 or BUB90_RS12340 or BUB90_RS13810) or (BUB90_RS13815 or BUB90_RS12345 or BUB90_RS13165) or (BUB90_RS09000 or BUB90_RS06695) or (BUB90_RS13800 or BUB90_RS13170 or BUB90_RS12330 or BUB90_RS22885)

57. glycine reversible transport via sodium symport
   Glycine [extracellular space] + Sodium [extracellular space] <-> Glycine [cytosol] + Sodium [cytosol]
   Genes: BUB90_RS15380

58. H2O Transport via Diffusion
   H2O [extracellular space] <-> H2O [cytosol]

59. hydrogen transport
   Hydrogen [cytosol] <-> Hydrogen [extracellular space]

60. Heme transport via ABC system, EC 3.6.3.41
   ATP [cytosol] + H2O [cytosol] + Protoheme [extracellular space] -> ADP [cytosol] + H+ [cytosol] + Protoheme [cytosol] + phosphate [cytosol]

61. hexanesulfonate transport via ABC system
   ATP [cytosol] + H2O [cytosol] + hexanesulfonate [extracellular space] -> ADP [cytosol] + H+ [cytosol] + hexanesulfonate [cytosol] + phosphate [cytosol]
   Genes: (BUB90_RS04210 or BUB90_RS04220) and BUB90_RS04265 and BUB90_RS04260

62. Mercury (Hg+2) ABC transporter
   ATP [cytosol] + H2O [cytosol] + Hg2+ [cytosol] -> ADP [cytosol] + H+ [cytosol] + Hg2+ [extracellular space] + phosphate [cytosol]
   Genes: BUB90_RS14260 or BUB90_RS18495 or BUB90_RS03710

63. Hypoxanthine Transport
   Hypoxanthine [extracellular space] <-> Hypoxanthine [cytosol]
   Genes: BUB90_RS09385

64. L-isoleucine transport via ABC system
   ATP [cytosol] + H2O [cytosol] + L-isoleucine [extracellular space] -> ADP [cytosol] + H+ [cytosol] + L-isoleucine [cytosol] + phosphate [cytosol]
   Genes: BUB90_RS03770

65. L-isoleucine reversible transport via proton symport
   H+ [extracellular space] + L-isoleucine [extracellular space] <-> H+ [cytosol] + L-isoleucine [cytosol]
   Genes: BUB90_RS11700

66. isethionate transport via ABC system
   ATP [cytosol] + H2O [cytosol] + Isethionic acid [extracellular space] -> ADP [cytosol] + H+ [cytosol] + Isethionic acid [cytosol] + phosphate [cytosol]
   Genes: BUB90_RS04265 and BUB90_RS04260 and (BUB90_RS04220 or BUB90_RS04210)

67. lactose transport via ABC system (import)
   ATP [cytosol] + H2O [cytosol] + Lactose [extracellular space] -> ADP [cytosol] + H+ [cytosol] + Lactose [cytosol] + phosphate [cytosol]

68. L-cysteate transport via ABC system
   L-cysteate(1-) [extracellular space] + ATP [cytosol] + H2O [cytosol] -> L-cysteate(1-) [cytosol] + ADP [cytosol] + H+ [cytosol] + phosphate [cytosol]
   Genes: BUB90_RS04265 and BUB90_RS04260 and (BUB90_RS04210 or BUB90_RS04220)

69. L-leucine transport via ABC system
   ATP [cytosol] + H2O [cytosol] + L-leucine [extracellular space] -> ADP [cytosol] + H+ [cytosol] + L-leucine [cytosol] + phosphate [cytosol]
   Genes: BUB90_RS03770

70. L-leucine reversible transport via proton symport
   H+ [extracellular space] + L-leucine [extracellular space] <-> H+ [cytosol] + L-leucine [cytosol]
   Genes: BUB90_RS11700

71. maltohexaose transport via ABC system
   ATP [cytosol] + H2O [cytosol] + Maltohexaose [extracellular space] -> ADP [cytosol] + H+ [cytosol] + Maltohexaose [cytosol] + phosphate [cytosol]
   Genes: (BUB90_RS18555 or BUB90_RS17095 or BUB90_RS00125 or BUB90_RS13715) or (BUB90_RS00120 or BUB90_RS05725 or BUB90_RS13720 or BUB90_RS17100 or BUB90_RS11625 or BUB90_RS18560) or (BUB90_RS18550 or BUB90_RS05735 or BUB90_RS17090 or BUB90_RS13710 or BUB90_RS02980 or BUB90_RS00115 or BUB90_RS17115)

72. Maltotriose transport via ABC system, EC 3.6.3
   ATP [cytosol] + H2O [cytosol] + maltotriose [extracellular space] -> ADP [cytosol] + H+ [cytosol] + maltotriose [cytosol] + phosphate [cytosol]
   Genes: (BUB90_RS13720 or BUB90_RS05725 or BUB90_RS00120 or BUB90_RS11625 or BUB90_RS17100 or BUB90_RS18560) and (BUB90_RS17095 or BUB90_RS00125 or BUB90_RS13715 or BUB90_RS18555) and unknown gene and (BUB90_RS00115 or BUB90_RS17115 or BUB90_RS13710 or BUB90_RS02980 or BUB90_RS17090 or BUB90_RS05735 or BUB90_RS18550)

73. maltose transport via ABC system, EC 3.6.3.19
   ATP [cytosol] + H2O [cytosol] + Maltose [extracellular space] -> ADP [cytosol] + H+ [cytosol] + Maltose [cytosol] + phosphate [cytosol]
   Genes: ((BUB90_RS04525 or BUB90_RS13005 or BUB90_RS21945 or BUB90_RS12900) and (BUB90_RS04515 or BUB90_RS22660 or BUB90_RS21935) and (BUB90_RS22655 or BUB90_RS21940 or BUB90_RS04520)) or BUB90_RS07655 or ((BUB90_RS18560 or BUB90_RS11625 or BUB90_RS17100 or BUB90_RS13720 or BUB90_RS00120 or BUB90_RS05725) and (BUB90_RS00125 or BUB90_RS17095 or BUB90_RS13715 or BUB90_RS18555) and (BUB90_RS02980 or BUB90_RS13710 or BUB90_RS00115 or BUB90_RS17115 or BUB90_RS17090 or BUB90_RS05735 or BUB90_RS18550))

74. maltose transport via PEP:Pyr PTS
   Maltose [extracellular space] + Phosphoenolpyruvate [cytosol] -> Maltose 6-phosphate [cytosol] + Pyruvate [cytosol]
   Genes: unknown gene and (BUB90_RS11730 or BUB90_RS19125) and unknown genes

75. mannotriose transport via ABC transporter
   ATP [cytosol] + H2O [cytosol] + mannotriose (beta-1,4) [extracellular space] -> ADP [cytosol] + H+ [cytosol] + mannotriose (beta-1,4) [cytosol] + phosphate [cytosol]

76. mannose transport via ABC transporter
   ATP [cytosol] + H2O [cytosol] + D-Mannose [extracellular space] -> ADP [cytosol] + H+ [cytosol] + D-Mannose [cytosol] + phosphate [cytosol]

77. D-mannose transport via PEP:Pyr PTS
   D-Mannose [extracellular space] + Phosphoenolpyruvate [cytosol] -> D-Mannose 6-phosphate [cytosol] + Pyruvate [cytosol]
   Genes: unknown genes and (BUB90_RS11730 or BUB90_RS19125) and unknown gene

78. L-methionyl-L-alanine transport via ABC system
   ATP [cytosol] + H2O [cytosol] + L-methionyl-L-alanine [extracellular space] -> ADP [cytosol] + H+ [cytosol] + L-methionyl-L-alanine [cytosol] + phosphate [cytosol]
   Genes: (BUB90_RS22880 or BUB90_RS13820 or BUB90_RS06680 or BUB90_RS12350 or BUB90_RS13160) or (BUB90_RS13150 or BUB90_RS13810 or BUB90_RS12340) or (BUB90_RS12345 or BUB90_RS13815 or BUB90_RS13165) or (BUB90_RS06695 or BUB90_RS09000) or (BUB90_RS12330 or BUB90_RS22885 or BUB90_RS13170 or BUB90_RS13800)

79. D-methionine transport via ABC system
   ATP [cytosol] + H2O [cytosol] + D-Methionine [extracellular space] -> ADP [cytosol] + H+ [cytosol] + D-Methionine [cytosol] + phosphate [cytosol]
   Genes: BUB90_RS19205 and BUB90_RS19200 and unknown gene

80. L-methionine S-oxide transport via ABC system
   ATP [cytosol] + H2O [cytosol] + L-Methionine Sulfoxide [extracellular space] -> ADP [cytosol] + H+ [cytosol] + L-Methionine Sulfoxide [cytosol] + phosphate [cytosol]
   Genes: BUB90_RS19200 and unknown gene and BUB90_RS19205

81. L-methionine R-oxide transport via ABC system
   ATP [cytosol] + H2O [cytosol] + L-methionine-R-sulfoxide [extracellular space] -> ADP [cytosol] + H+ [cytosol] + L-methionine-R-sulfoxide [cytosol] + phosphate [cytosol]
   Genes: BUB90_RS19205 and unknown gene and BUB90_RS19200

82. L-methionine transport via ABC system
   ATP [cytosol] + H2O [cytosol] + L-methionine [extracellular space] -> ADP [cytosol] + H+ [cytosol] + L-methionine [cytosol] + phosphate [cytosol]
   Genes: BUB90_RS19200 and unknown gene and BUB90_RS19205

83. Menaquinone secretion (menaquinone 7)
   Menaquinone 7 [extracellular space] -> Menaquinone 7 [cytosol]

84. mannitol transport via PEP:Pyr PTS
   D-Mannitol [extracellular space] + Phosphoenolpyruvate [cytosol] -> D-Mannitol 1-phosphate [cytosol] + Pyruvate [cytosol]
   Genes: unknown gene and (BUB90_RS19125 or BUB90_RS11730) and unknown genes

85. manganese transport in via proton symport
   H+ [extracellular space] + Mn2+ [extracellular space] -> H+ [cytosol] + Mn2+ [cytosol]

86. MOPS transport via ABC system
   ATP [cytosol] + H2O [cytosol] + 3-(n-Morpholino)Propanesulfonic Acid [extracellular space] -> ADP [cytosol] + H+ [cytosol] + 3-(n-Morpholino)Propanesulfonic Acid [cytosol] + phosphate [cytosol]
   Genes: (BUB90_RS04220 or BUB90_RS04210) and BUB90_RS04260 and BUB90_RS04265

87. methanesulfonate transport via ABC system (periplasm)
   ATP [cytosol] + H2O [cytosol] + methanesulfonate [extracellular space] -> ADP [cytosol] + H+ [cytosol] + methanesulfonate [cytosol] + phosphate [cytosol]
   Genes: BUB90_RS04260 and BUB90_RS04265 and (BUB90_RS04210 or BUB90_RS04220)

88. Sodium Proton Antiporter (H:Na Is 1:1)
   H+ [extracellular space] + Sodium [cytosol] <-> H+ [cytosol] + Sodium [extracellular space]
   Genes: BUB90_RS18165 or (BUB90_RS18165 and unknown gene)

89. Transport of Ammonium ion, EC 3.2.1.18
   Ammonium [extracellular space] <-> Ammonium [cytosol]

90. NMN permease
   NMN [extracellular space] -> NMN [cytosol]
   Genes: BUB90_RS11345

91. O2 transport in via diffusion
   O2 [extracellular space] -> O2 [cytosol]

92. Octadecanoate transport via proton symport
   H+ [extracellular space] + octadecanoate (n-C18:0) [extracellular space] -> H+ [cytosol] + octadecanoate (n-C18:0) [cytosol]

93. Lead (Pb+2) ABC transporter
   ATP [cytosol] + H2O [cytosol] + Lead [cytosol] -> ADP [cytosol] + H+ [cytosol] + Lead [extracellular space] + phosphate [cytosol]
   Genes: BUB90_RS14260 or BUB90_RS18495 or BUB90_RS03710

94. L-phenylalanine reversible transport via proton symport
   H+ [extracellular space] + L-phenylalanine [extracellular space] <-> H+ [cytosol] + L-phenylalanine [cytosol]

95. phosphate transport via ABC system, EC 3.6.3.27
   ATP [cytosol] + H2O [cytosol] + phosphate [extracellular space] -> ADP [cytosol] + H+ [cytosol] + 2 phosphate [cytosol]
   Genes: BUB90_RS11875 and BUB90_RS11870 and BUB90_RS11865 and BUB90_RS11880

96. PIt7ir
   3 Sodium [extracellular space] + phosphate [extracellular space] -> 3 Sodium [cytosol] + phosphate [cytosol]
   Genes: BUB90_RS17495 or BUB90_RS07965

97. Pantothenate transport via ECF transporter
   ATP [cytosol] + H2O [cytosol] + (R)-Pantothenate [extracellular space] -> ADP [cytosol] + H+ [cytosol] + phosphate [cytosol] + (R)-Pantothenate [cytosol]

98. L-proline transport via ABC system
   ATP [cytosol] + H2O [cytosol] + L-proline [extracellular space] -> ADP [cytosol] + H+ [cytosol] + phosphate [cytosol] + L-proline [cytosol]
   Genes: BUB90_RS08795 or BUB90_RS08800

99. Putrescine-ABC transport, EC 3.6.3.31
   ATP [cytosol] + H2O [cytosol] + Putrescine [extracellular space] -> ADP [cytosol] + H+ [cytosol] + phosphate [cytosol] + Putrescine [cytosol]
   Genes: (BUB90_RS17955 or BUB90_RS19850) and (BUB90_RS17950 or BUB90_RS19855) and unknown gene and BUB90_RS19860 and unknown gene and (BUB90_RS17945 or BUB90_RS17940) and unknown gene

100. raffinose transport via ABC system (import)
   ATP [cytosol] + H2O [cytosol] + Raffinose [extracellular space] -> ADP [cytosol] + H+ [cytosol] + phosphate [cytosol] + Raffinose [cytosol]

101. riboflavin transport in via proton symport reversible
   H+ [extracellular space] + Riboflavin [extracellular space] <-> H+ [cytosol] + Riboflavin [cytosol]
   Genes: BUB90_RS10720

102. salicin transport via PEP:Pyr PTS
   Phosphoenolpyruvate [cytosol] + Salicin [extracellular space] -> Pyruvate [cytosol] + Salicin 6-phosphate [cytosol]
   Genes: unknown gene and (BUB90_RS02495 or BUB90_RS19150 or BUB90_RS12220) and (BUB90_RS19125 or BUB90_RS11730) and (BUB90_RS02495 or BUB90_RS12220 or BUB90_RS19150) and (BUB90_RS19150 or BUB90_RS12220 or BUB90_RS02495)

103. D sorbitol transport via PEPPyr PTS
   Phosphoenolpyruvate [cytosol] + D-glucitol [extracellular space] -> Pyruvate [cytosol] + D-Sorbitol 6-phosphate [cytosol]
   Genes: (BUB90_RS11730 or BUB90_RS19125) and unknown genes

104. sulfate transport in via proton symport
   H+ [extracellular space] + sulfate [extracellular space] <-> H+ [cytosol] + sulfate [cytosol]
   Genes: BUB90_RS00345

105. spermidine transport via ABC system, EC 3.6.3.31
   ATP [cytosol] + H2O [cytosol] + Spermidine [extracellular space] -> ADP [cytosol] + H+ [cytosol] + phosphate [cytosol] + Spermidine [cytosol]
   Genes: (BUB90_RS17950 or BUB90_RS19855) and (BUB90_RS17955 or BUB90_RS19850) and unknown genes and BUB90_RS19860 and (BUB90_RS17945 or BUB90_RS17940)

106. stachyose transport via ABC system (import)
   ATP [cytosol] + H2O [cytosol] + Stachyose [extracellular space] -> ADP [cytosol] + H+ [cytosol] + phosphate [cytosol] + Stachyose [cytosol]

107. Succinate transport via diffusion
   Succinate [cytosol] <-> Succinate [extracellular space]

108. sucrose transport via PEP:Pyr PTS, EC 2.7.1.69
   Phosphoenolpyruvate [cytosol] + Sucrose [extracellular space] -> Pyruvate [cytosol] + Sucrose 6-phosphate [cytosol]
   Genes: (BUB90_RS11730 or BUB90_RS19125) and unknown genes

109. sulfoacetate transport via ABC system
   ATP [cytosol] + H2O [cytosol] + sulfoacetate [extracellular space] -> ADP [cytosol] + H+ [cytosol] + phosphate [cytosol] + sulfoacetate [cytosol]
   Genes: BUB90_RS04260 and BUB90_RS04265 and (BUB90_RS04220 or BUB90_RS04210)

110. sulfate transport via ABC system, EC 3.6.3.25
   ATP [cytosol] + H2O [cytosol] + sulfate [extracellular space] -> ADP [cytosol] + H+ [cytosol] + phosphate [cytosol] + sulfate [cytosol]
   Genes: BUB90_RS04190 and (BUB90_RS04180 or BUB90_RS04285) and BUB90_RS04195 and BUB90_RS04185

111. taurine transport via ABC system, EC 3.6.3.36
   ATP [cytosol] + H2O [cytosol] + Taurine [extracellular space] -> ADP [cytosol] + H+ [cytosol] + phosphate [cytosol] + Taurine [cytosol]
   Genes: (BUB90_RS04220 or BUB90_RS04210) and BUB90_RS04265 and BUB90_RS04260

112. thiamine transport via ABC system
   ATP [cytosol] + H2O [cytosol] + Thiamin [extracellular space] -> ADP [cytosol] + H+ [cytosol] + phosphate [cytosol] + Thiamin [cytosol]

113. trehalose transport via PEP:Pyr PTS, EC 2.7.1.69
   Phosphoenolpyruvate [cytosol] + Trehalose [extracellular space] -> Pyruvate [cytosol] + alpha,alpha-Trehalose 6-phosphate [cytosol]
   Genes: unknown genes and (BUB90_RS11730 or BUB90_RS19125) and unknown gene

114. thiosulfate transport via ABC system, EC 3.6.3.25
   ATP [cytosol] + H2O [cytosol] + thiosulfate(2-) [extracellular space] -> ADP [cytosol] + H+ [cytosol] + phosphate [cytosol] + thiosulfate(2-) [cytosol]
   Genes: BUB90_RS04195 or (BUB90_RS04180 or BUB90_RS04285)

115. L-tyrosine reversible transport via proton symport
   H+ [extracellular space] + L-tyrosine [extracellular space] <-> H+ [cytosol] + L-tyrosine [cytosol]

116. uracil transport in via proton symport
   H+ [extracellular space] + uracil [extracellular space] -> H+ [cytosol] + uracil [cytosol]
   Genes: BUB90_RS12290

117. L-valine transport via ABC system
   ATP [cytosol] + H2O [cytosol] + L-valine [extracellular space] -> ADP [cytosol] + H+ [cytosol] + phosphate [cytosol] + L-valine [cytosol]
   Genes: BUB90_RS03770

118. L-valine reversible transport via proton symport
   H+ [extracellular space] + L-valine [extracellular space] <-> H+ [cytosol] + L-valine [cytosol]
   Genes: BUB90_RS11700

119. xanthine transport in via proton symport
   H+ [extracellular space] + Xanthine [extracellular space] -> H+ [cytosol] + Xanthine [cytosol]
   Genes: BUB90_RS11315

120. D-xylose transport via ABC system
   ATP [cytosol] + H2O [cytosol] + aldehydo-D-xylose [extracellular space] -> ADP [cytosol] + H+ [cytosol] + phosphate [cytosol] + aldehydo-D-xylose [cytosol]
   Genes: unknown gene and BUB90_RS09515 and unknown gene

121. zinc transport via ABC system, EC 3.6.3.5
   ATP [cytosol] + H2O [cytosol] + Zinc [extracellular space] -> ADP [cytosol] + H+ [cytosol] + phosphate [cytosol] + Zinc [cytosol]
   Genes: (BUB90_RS09855 or BUB90_RS02350) and (BUB90_RS09850 or BUB90_RS02355) and (BUB90_RS02345 or BUB90_RS09860)

122. Major Facilitator (Mfs) Tcdb:2.A.18.6.3
   L-glutamate [extracellular space] + Sodium [extracellular space] -> L-glutamate [cytosol] + Sodium [cytosol]
   Genes: BUB90_RS14000 or BUB90_RS19145

123. Y+Lat2 Utilized Transport
   L-arginine [extracellular space] + Ornithine [cytosol] <-> L-arginine [cytosol] + Ornithine [extracellular space]
   Genes: BUB90_RS19105

124. Major Facilitator(MFS) TCDB:2.A.1.14.6
   Chloride [extracellular space] <-> Chloride [cytosol]
   Genes: BUB90_RS21780

125. Copper transport via ABC system, EC 3.6.3.4
   ATP [cytosol] + Cu2+ [extracellular space] + H2O [cytosol] -> ADP [cytosol] + Cu2+ [cytosol] + H+ [cytosol] + phosphate [cytosol]
   Genes: BUB90_RS18495 or BUB90_RS14260 or BUB90_RS03710

126. Copper export via ATPase, EC 3.6.3, 3.6.3.4
   ATP [cytosol] + Cu2+ [cytosol] + H2O [cytosol] -> ADP [cytosol] + Cu2+ [extracellular space] + H+ [cytosol] + phosphate [cytosol]
   Genes: BUB90_RS18495 or BUB90_RS14260 or BUB90_RS03710

127. H+/K+ Gastric/Non-Gastric P-ATPase And ABC ATPase, EC 3.6.3.10, 3.6.3.12
   ATP [cytosol] + H2O [cytosol] + potassium [extracellular space] -> ADP [cytosol] + H+ [extracellular space] + potassium [cytosol] + phosphate [cytosol]
   Genes: BUB90_RS16345 or BUB90_RS16350 or BUB90_RS16340

128. potassium transport via uniport reversible (facilitated diffusion)
   potassium [extracellular space] <-> potassium [cytosol]

129. potassium proton antiporter irreversible
   H+ [extracellular space] + potassium [cytosol] -> H+ [cytosol] + potassium [extracellular space]
   Genes: (BUB90_RS09245 or BUB90_RS15220) or (BUB90_RS09240 or BUB90_RS15215)

130. magnesium transport via ABC system, EC 3.6.3.2
   ATP [cytosol] + H2O [cytosol] + magnesium [extracellular space] -> ADP [cytosol] + H+ [cytosol] + magnesium [cytosol] + phosphate [cytosol]

131. magnesium transport in/out via permease (no H+)
   magnesium [cytosol] <-> magnesium [extracellular space]
   Genes: BUB90_RS01735 or BUB90_RS06415

132. D-ribose transport out via ABC system
   ATP [cytosol] + H2O [cytosol] + D-ribose [cytosol] -> ADP [cytosol] + H+ [cytosol] + phosphate [cytosol] + D-ribose [extracellular space]
   Genes: (BUB90_RS18400 or BUB90_RS09270) and unknown genes and (BUB90_RS18405 or BUB90_RS04560 or BUB90_RS18410)

133. D-ribose transport via ABC system, EC 3.6.3.17
   ATP [cytosol] + H2O [cytosol] + D-ribose [extracellular space] -> ADP [cytosol] + H+ [cytosol] + phosphate [cytosol] + D-ribose [cytosol]
   Genes: unknown gene and (BUB90_RS18400 or BUB90_RS09270) and (BUB90_RS18410 or BUB90_RS18405 or BUB90_RS04560) and unknown gene

Genes: BUB90_RS11730, BUB90_RS19125, BUB90_RS20915, BUB90_RS20905, BUB90_RS08870, BUB90_RS08865, BUB90_RS20910, BUB90_RS22880, BUB90_RS13820, BUB90_RS06680, BUB90_RS13160, BUB90_RS12350, BUB90_RS13810, BUB90_RS12340, BUB90_RS13150, BUB90_RS12345, BUB90_RS13815, BUB90_RS13165, BUB90_RS09000, BUB90_RS06695, BUB90_RS12330, BUB90_RS22885, BUB90_RS13170, BUB90_RS13800, BUB90_RS19900, BUB90_RS19150, BUB90_RS12220, BUB90_RS02495, BUB90_RS21945, BUB90_RS13005, BUB90_RS12900, BUB90_RS04525, BUB90_RS04520, BUB90_RS22655, BUB90_RS21940, BUB90_RS04515, BUB90_RS22660, BUB90_RS21935, BUB90_RS07655, BUB90_RS09520, BUB90_RS09525, BUB90_RS09530, BUB90_RS05440, BUB90_RS04265, BUB90_RS04260, BUB90_RS04220, BUB90_RS04210, BUB90_RS20980, BUB90_RS14260, BUB90_RS18495, BUB90_RS03710, BUB90_RS06415, BUB90_RS01735, BUB90_RS14885, BUB90_RS02220, BUB90_RS02225, BUB90_RS18410, BUB90_RS04560, BUB90_RS18405, BUB90_RS09270, BUB90_RS18400, BUB90_RS14805, BUB90_RS02305, BUB90_RS12400, BUB90_RS14240, BUB90_RS14245, BUB90_RS18840, BUB90_RS08845, BUB90_RS11720, BUB90_RS02390, BUB90_RS02385, BUB90_RS02395, BUB90_RS19115, BUB90_RS08795, BUB90_RS08800, BUB90_RS12140, BUB90_RS15380, BUB90_RS16345, BUB90_RS16350, BUB90_RS16340, BUB90_RS09385, BUB90_RS03770, BUB90_RS11700, BUB90_RS09245, BUB90_RS15220, BUB90_RS09240, BUB90_RS15215, BUB90_RS18555, BUB90_RS17095, BUB90_RS00125, BUB90_RS13715, BUB90_RS00120, BUB90_RS05725, BUB90_RS13720, BUB90_RS17100, BUB90_RS11625, BUB90_RS18560, BUB90_RS18550, BUB90_RS05735, BUB90_RS17090, BUB90_RS13710, BUB90_RS02980, BUB90_RS00115, BUB90_RS17115, BUB90_RS19205, BUB90_RS19200, BUB90_RS18165, BUB90_RS11345, BUB90_RS11875, BUB90_RS11870, BUB90_RS11865, BUB90_RS11880, BUB90_RS17495, BUB90_RS07965, BUB90_RS17955, BUB90_RS19850, BUB90_RS17950, BUB90_RS19855, BUB90_RS19860, BUB90_RS17945, BUB90_RS17940, BUB90_RS10720, BUB90_RS00345, BUB90_RS04190, BUB90_RS04180, BUB90_RS04285, BUB90_RS04195, BUB90_RS04185, BUB90_RS12290, BUB90_RS11315, BUB90_RS09515, BUB90_RS09855, BUB90_RS02350, BUB90_RS09850, BUB90_RS02355, BUB90_RS02345, BUB90_RS09860, BUB90_RS14000, BUB90_RS19145, BUB90_RS19105, BUB90_RS21780

Subsystem: Transport, extracellular